One subsystem of EMBL GEMs Vibrio pacinii DSM 19139, a genome-scale metabolic model of Vibrio pacinii DSM 19139: 5 reactions and 2 genes.
The model file names no subsystems; reactions are grouped by the subsystem or pathway that their identifiers have in BiGG, VMH, KEGG or MetaCyc, so a group may be only a fragment of its pathway.

1. Gamma glutamyltransferase, EC 3.4.19, 3.4.19.13
   Reduced glutathione + H2O <-> Cys-Gly + L-Glutamate  (extracellular space)
   Genes: WP_038175609.1

2. L methionine R oxide reductase  trdrd
   Reduced thioredoxin + L methionine R oxide -> H2O + L-Methionine + Oxidized thioredoxin  (cytosol)
   Genes: WP_038176492.1

3. L methionine R oxide  H2O2
   Hydrogen peroxide + L-Methionine -> H2O + L methionine R oxide  (cytosol)
   Genes: WP_038176492.1

4. L methionine S oxide reductase  H2O2
   Hydrogen peroxide + L-Methionine -> H2O + L Methionine S oxide  (cytosol)
   Genes: WP_038176492.1

5. L methionine S oxide reductase  trdrd, EC 1.8.4.13, 1.8.4.14
   Reduced thioredoxin + L Methionine S oxide -> H2O + L-Methionine + Oxidized thioredoxin  (cytosol)
   Genes: WP_038176492.1

Subsystem: Amino acids and related molecules